Organism: Dyella monticola. Proteins placed by automatic annotation (unreviewed entries).

Member: molybdopterin synthase (EC 2.8.1.12). Genes: DWU98_12430 (A0A370WXL7)
  2 [molybdopterin-synthase sulfur-carrier protein]-C-terminal-Gly-aminoethanethioate + cyclic pyranopterin phosphate + H2O = molybdopterin + 2 [molybdopterin-synthase sulfur-carrier protein]-C-terminal Gly-Gly + 2 H(+) [RHEA:26333]
Member: molybdopterin molybdotransferase (EC 2.10.1.1). Genes: DWU98_12440 (A0A370WXK1)
  adenylyl-molybdopterin + molybdate = Mo-molybdopterin + AMP + H(+) [RHEA:35047]
Member: GTP 3',8-cyclase (EC 4.1.99.22). Genes: moaA (DWU98_12450, A0A370WX89)
  GTP + AH2 + S-adenosyl-L-methionine = (8S)-3',8-cyclo-7,8-dihydroguanosine 5'-triphosphate + 5'-deoxyadenosine + L-methionine + A + H(+) [RHEA:49576]
Other members. Genes: DWU98_12445 (A0A370WXC7)

Pathway: molybdopterin biosynthesis (cofactor biosynthesis) in Dyella monticola.
